Gut microbiome atlas model msp_1718: Glycerolipid metabolism
Organism: unclassified Blautia (metagenomic species pangenome msp_1718)
13 reactions.
The model file names no subsystems; reactions are grouped by the subsystem or pathway that their identifiers have in BiGG, VMH, KEGG or MetaCyc, so a group may be only a fragment of its pathway.

reaction | equation | compartment | EC | gene rule | PMID
Glycerol:NAD+ oxidoreductase | NADH + H+ + D-Glyceraldehyde → NAD + Glycerol | cytosol | 1.1.1.1, 1.1.1.2, 1.1.1.21, 1.1.1.72 | - | -
ATP:glycerol 3-phosphotransferase | ATP + Glycerol → ADP + Glycerol-3-phosphate | cytosol | 2.7.1.30 | - | -
acyl-CoA:sn-glycerol-3-phosphate 1-O-acyltransferase | Glycerol-3-phosphate + Acyl-CoA → CoA + 1-Acyl-sn-glycerol 3-phosphate | cytosol | 2.3.1.15 | - | -
1-acylglycerol-3-phosphate O-acyltransferase | 1-Acyl-sn-glycerol 3-phosphate + Acyl-CoA → CoA + 1,2-diacyl-sn-glycerol 3-phosphate | cytosol | 2.3.1.51 | - | -
Glycerol hydro-lyase | Glycerol → H2O + 3-Hydroxypropanal | cytosol | 4.2.1.30 | - | -
propane-1,3-diol:NAD+ 1-oxidoreductase | NADH + H+ + 3-Hydroxypropanal → NAD + 1,3-Propanediol | cytosol | 1.1.1.202 | - | -
Glycerol:NADP+ oxidoreductase | NADPH + H+ + D-Glyceraldehyde → NADP + Glycerol | cytosol | 1.1.1.1, 1.1.1.2, 1.1.1.21, 1.1.1.72 | - | -
ATP:1,2-diacylglycerol 3-phosphotransferase | ATP + 1,2-Diacyl-sn-glycerol → ADP + 1,2-diacyl-sn-glycerol 3-phosphate | cytosol | 2.7.1.107 | - | -
1,2-Diacyl-sn-glycerol acylhydrolase | H2O + 1,2-Diacyl-sn-glycerol → Carboxylic acid + H+ + Glyceride | cytosol | 3.1.1.3, 3.1.1.79 | - | -
UDPglucose:1,2-diacylglycerol 3-D-glucosyltransferase | UDP-glucose + 1,2-Diacyl-sn-glycerol ⇌ UDP + Glcbeta1->3acyl2Gro | cytosol | 2.4.1.157 | - | -
Diglucosyl diacylglycerol synthase | UDP-glucose + Glcbeta1->3acyl2Gro ⇌ UDP + Diglucosyl-diacylglycerol | cytosol | 2.4.1.- | - | -
UDP-sulfoquinovose:diacylglycerol alpha-D-sulfoquinovosyltransferase | UDP-6-sulfoquinovose + 1,2-Diacyl-sn-glycerol ⇌ UDP + SQDG | cytosol | 2.4.1.- | - | -
Digalactosyl-diacylglycerol galactohydrolase | H2O + DGDG → Galactose + MGDG | cytosol | 3.2.1.22 | - | -